# Alanine, aspartate and glutamate metabolism - Meyerozyma guilliermondii
KEGG pathway pgu00250
Organism: Meyerozyma guilliermondii (Eukaryotes > Fungi > Ascomycetes > Pichiomycetes)
Projected from a reference pathway through KEGG orthologs, so not all of it need apply to this organism.
Class: Metabolism > Amino acid metabolism

[GABA (gamma-Aminobutyrate) shunt (module M00027, complete in this genome)]
1) L-Glutamate => 4-Aminobutanoate. L-Glutamate <=> 4-Aminobutanoate + CO2 (R00261, EC 4.1.1.15). Catalysed by glutamate decarboxylase: PGUG_01858, PGUG_02042.
2) 4-Aminobutanoate <=> Succinate semialdehyde. 4-Aminobutanoate + 2-Oxoglutarate <=> Succinate semialdehyde + L-Glutamate (R01648, EC 2.6.1.19). Catalysed by 4-aminobutyrate aminotransferase / (S)-3-amino-2-methylpropionate transaminase: PGUG_01516, PGUG_03850.
3) Succinate semialdehyde => Succinate. Succinate semialdehyde + NAD+ + H2O <=> Succinate + NADH + H+ (R00713, EC 1.2.1.16). Catalysed by succinate-semialdehyde dehydrogenase / glutarate-semialdehyde dehydrogenase: PGUG_01688. Alternatively: Succinate semialdehyde + NADP+ + H2O <=> Succinate + NADPH + H+ (R00714, EC 1.2.1.16, 1.2.1.79). Catalysed by succinate-semialdehyde dehydrogenase / glutarate-semialdehyde dehydrogenase: PGUG_01688.

[Further reactions]
* L-Glutamate <=> Ammonia + 2-Oxoglutarate. L-Glutamate + NAD+ + H2O <=> 2-Oxoglutarate + Ammonia + NADH + H+ (R00243, EC 1.4.1.2). Catalysed by glutamate dehydrogenase: PGUG_03730.
* L-Glutamate <=> Ammonia + 2-Oxoglutarate. L-Glutamate + NADP+ + H2O <=> 2-Oxoglutarate + Ammonia + NADPH + H+ (R00248, EC 1.4.1.4). Catalysed by glutamate dehydrogenase (NADP+): PGUG_03895.
* L-Glutamate => L-Glutamine. ATP + L-Glutamate + Ammonia <=> ADP + Orthophosphate + L-Glutamine (R00253, EC 6.3.1.2). Catalysed by glutamine synthetase: PGUG_01083.
* L-Glutamine => Ammonia + L-Glutamate. L-Glutamine + H2O <=> L-Glutamate + Ammonia (R00256, EC 6.3.5.5). Catalysed by carbamoyl-phosphate synthase large subunit: PGUG_05303; carbamoyl-phosphate synthase small subunit: PGUG_05252; carbamoyl-phosphate synthase / aspartate carbamoyltransferase: PGUG_01980.
* L-Glutamine => Carbamoyl phosphate. 2 ATP + L-Glutamine + HCO3- + H2O <=> 2 ADP + Orthophosphate + L-Glutamate + Carbamoyl phosphate (R00575, EC 6.3.5.5). Catalysed by carbamoyl-phosphate synthase large subunit: PGUG_05303; carbamoyl-phosphate synthase small subunit: PGUG_05252; carbamoyl-phosphate synthase / aspartate carbamoyltransferase: PGUG_01980.
* 2-Oxoglutaramate => 2-Oxoglutarate. 2-Oxoglutaramate + H2O <=> 2-Oxoglutarate + Ammonia (R00269, EC 3.5.1.3). Catalysed by omega-amidase: PGUG_05805.
* L-Glutamine => D-Glucosamine 6-phosphate. L-Glutamine + D-Fructose 6-phosphate <=> L-Glutamate + D-Glucosamine 6-phosphate (R00768, EC 2.6.1.16). Catalysed by glutamine---fructose-6-phosphate transaminase (isomerizing): PGUG_00671.
* L-Glutamine => 5-Phosphoribosylamine. 5-Phosphoribosylamine + Diphosphate + L-Glutamate <=> L-Glutamine + 5-Phospho-alpha-D-ribose 1-diphosphate + H2O (R01072, EC 2.4.2.14). Catalysed by amidophosphoribosyltransferase: PGUG_03140.
* (S)-1-Pyrroline-5-carboxylate <=> L-Glutamate. (S)-1-Pyrroline-5-carboxylate + NAD+ + 2 H2O <=> L-Glutamate + NADH + H+ (R00707, EC 1.2.1.88). Catalysed by 1-pyrroline-5-carboxylate dehydrogenase: PGUG_03032.
* (S)-1-Pyrroline-5-carboxylate <=> L-Glutamate. (S)-1-Pyrroline-5-carboxylate + NADP+ + 2 H2O <=> L-Glutamate + NADPH + H+ (R00708, EC 1.2.1.88). Catalysed by 1-pyrroline-5-carboxylate dehydrogenase: PGUG_03032.
* L-Alanine <=> Pyruvate. L-Alanine + 2-Oxoglutarate <=> Pyruvate + L-Glutamate (R00258, EC 2.6.1.2). Catalysed by alanine transaminase: PGUG_03925, PGUG_02164.
* L-Alanine => Pyruvate. L-Alanine + Glyoxylate <=> Pyruvate + Glycine (R00369, EC 2.6.1.44). Catalysed by alanine-glyoxylate transaminase / serine-glyoxylate transaminase / serine-pyruvate transaminase: PGUG_04024.
* 2-Oxosuccinamate => Oxaloacetate. 2-Oxosuccinamate + H2O <=> Oxaloacetate + Ammonia (R00348, EC 3.5.1.3). Catalysed by omega-amidase: PGUG_05805.
* L-Aspartate <=> Oxaloacetate. L-Aspartate + 2-Oxoglutarate <=> Oxaloacetate + L-Glutamate (R00355, EC 2.6.1.1). Catalysed by aspartate aminotransferase, cytoplasmic: PGUG_03485, PGUG_02577; aspartate aminotransferase, mitochondrial: PGUG_05294.
* L-Asparagine => L-Aspartate. L-Asparagine + H2O <=> L-Aspartate + Ammonia (R00485, EC 3.5.1.1). Catalysed by L-asparaginase: PGUG_02896.
* L-Aspartate <=> L-Asparagine. ATP + L-Aspartate + L-Glutamine + H2O <=> AMP + Diphosphate + L-Asparagine + L-Glutamate (R00578, EC 6.3.5.4). Catalysed by asparagine synthase (glutamine-hydrolysing): PGUG_02118.
* L-Aspartate => N6-(1,2-Dicarboxyethyl)-AMP. GTP + IMP + L-Aspartate <=> GDP + Orthophosphate + N6-(1,2-Dicarboxyethyl)-AMP (R01135, EC 6.3.4.4). Catalysed by adenylosuccinate synthase: PGUG_03145.
* N6-(1,2-Dicarboxyethyl)-AMP => Fumarate. N6-(1,2-Dicarboxyethyl)-AMP <=> Fumarate + AMP (R01083, EC 4.3.2.2). Catalysed by adenylosuccinate lyase: PGUG_00939.
* L-Aspartate => N-Carbamoyl-L-aspartate. Carbamoyl phosphate + L-Aspartate <=> Orthophosphate + N-Carbamoyl-L-aspartate (R01397, EC 2.1.3.2). Catalysed by carbamoyl-phosphate synthase / aspartate carbamoyltransferase: PGUG_01980.
* L-Aspartate => N-(L-Arginino)succinate. ATP + L-Citrulline + L-Aspartate <=> AMP + Diphosphate + N-(L-Arginino)succinate (R01954, EC 6.3.4.5). Catalysed by argininosuccinate synthase: PGUG_00055.
* N-(L-Arginino)succinate => Fumarate. N-(L-Arginino)succinate <=> Fumarate + L-Arginine (R01086, EC 4.3.2.1). Catalysed by argininosuccinate lyase: PGUG_05628.

[Modules complete in this genome]
* GABA (gamma-Aminobutyrate) shunt (M00027)
